MapMan bin: DNA damage response > homologous recombination repair (HR) > ssDNA endonuclease (COM1/SAE2)
Species: Cenchrus purpureus
Database: MapMan bin assignment (PLAZA 5.0)
Identifier: 14.3.7
Parent bin: DNA damage response > homologous recombination repair (HR)

Genes assigned to this bin (2):
- GWHGAORA029512
- GWHGAORA056990
